Organism: Cenchrus purpureus
Source: MapMan bin assignment (PLAZA 5.0)

Genes assigned to this bin (3):
- GWHGAORA026705
- GWHGAORA044576
- GWHGAORA055037

MapMan bin: Protein modification > targeting peptide maturation > mitochondrion > MPP mitochondrial signal peptidase heterodimer > subunit beta
Identifier: 18.11.2.2.2
Parent bin: Protein modification > targeting peptide maturation > mitochondrion > MPP mitochondrial signal peptidase heterodimer
